Selenocompound metabolism - Mucilaginibacter mali
KEGG pathway mmab00450
Organism: Mucilaginibacter mali (Prokaryotes > Bacteria > Bacteroidota > Mucilaginibacter)
Derived from the reference map by orthology, which does not show that the pathway is active here.
Class: Metabolism > Metabolism of other amino acids

[Reactions]
* Selenate => Adenylyl selenate. ATP + Selenate <=> Diphosphate + Adenylyl selenate (R04929, EC 2.7.7.4). Catalysed by sulfate adenylyltransferase subunit 1: HQ865_06710; sulfate adenylyltransferase subunit 2: cysD (HQ865_06705).
* Se-Methyl-L-selenocysteine => Methaneselenol. Se-Methyl-L-selenocysteine + H2O <=> Pyruvate + Ammonia + Methaneselenol (R09366, EC 4.4.1.1). Catalysed by cystathionine gamma-lyase: HQ865_05875.
* L-Selenocysteine => L-Selenocystathionine. O-Phosphorylhomoserine + L-Selenocysteine <=> L-Selenocystathionine + Orthophosphate (R04944, EC 2.5.1.48). Catalysed by cystathionine gamma-synthase: HQ865_09380.
* Selenohomocysteine => L-Selenomethionine. Selenohomocysteine + 5-Methyltetrahydropteroyltri-L-glutamate <=> L-Selenomethionine + Tetrahydropteroyltri-L-glutamate (R09365, EC 2.1.1.13, 2.1.1.14). Catalysed by 5-methyltetrahydrofolate--homocysteine methyltransferase: metH (HQ865_20005); 5-methyltetrahydropteroyltriglutamate--homocysteine methyltransferase: metE (HQ865_16890).
* L-Selenomethionine => Methaneselenol. L-Selenomethionine + H2O <=> Methaneselenol + Ammonia + 2-Oxobutanoate (R04770, EC 4.4.1.1). Catalysed by cystathionine gamma-lyase: HQ865_05875.
* L-Selenomethionine => Selenomethionyl-tRNA(Met). ATP + L-Selenomethionine + tRNA(Met) <=> AMP + Diphosphate + Selenomethionyl-tRNA(Met) (R04773, EC 6.1.1.10). Catalysed by methionyl-tRNA synthetase: metG (HQ865_21110).
* L-Selenocysteine => L-Selenocystathionine. O-Succinyl-L-homoserine + L-Selenocysteine <=> L-Selenocystathionine + Succinate (R04946, EC 2.5.1.48). Catalysed by cystathionine gamma-synthase: HQ865_09380.
* Selenite => Hydrogen selenide. Hydrogen selenide + 3 NADP+ + 3 H2O <=> Selenite + 3 NADPH + 5 H+ (R03596, EC 1.8.1.9). Catalysed by thioredoxin reductase (NADPH): HQ865_00020, trxB (HQ865_08695), HQ865_13820, trxB (HQ865_23440).
* Methylselenic acid => Methaneselenol. 2 NADPH + 2 H+ + Methylselenic acid <=> 2 NADP+ + 2 H2O + Methaneselenol (R09372, EC 1.8.1.9). Catalysed by thioredoxin reductase (NADPH): HQ865_00020, trxB, HQ865_13820.
